# Arginine biosynthesis - Tyto alba (Barn owl)
KEGG pathway tala00220
Organism: Tyto alba (Barn owl) (Eukaryotes > Animals > Birds > Strigiformes)
Projected from a reference pathway through KEGG orthologs, so not all of it need apply to this organism.
Class: Metabolism > Amino acid metabolism

## Urea cycle (module M00029, complete in this genome)
1. Ammonia => Carbamoyl phosphate. 2 ATP + Ammonia + CO2 + H2O <=> 2 ADP + Orthophosphate + Carbamoyl phosphate (R00149, EC 6.3.4.16). Catalysed by carbamoyl-phosphate synthase (ammonia): CPS1 (104368683).
2. Carbamoyl phosphate + L-Ornithine => L-Citrulline. Carbamoyl phosphate + L-Ornithine <=> Orthophosphate + L-Citrulline (R01398, EC 2.1.3.3). Catalysed by ornithine carbamoyltransferase: OTC (104365431).
3. L-Citrulline + L-Aspartate => N-(L-Arginino)succinate. ATP + L-Citrulline + L-Aspartate <=> AMP + Diphosphate + N-(L-Arginino)succinate (R01954, EC 6.3.4.5). Catalysed by argininosuccinate synthase: ASS1 (116965987).
4. N-(L-Arginino)succinate => L-Arginine + Fumarate. N-(L-Arginino)succinate <=> Fumarate + L-Arginine (R01086, EC 4.3.2.1). Catalysed by argininosuccinate lyase: 116964270, 116964386.
5. L-Arginine => L-Ornithine + Urea. L-Arginine + H2O <=> L-Ornithine + Urea (R00551, EC 3.5.3.1). Catalysed by arginase: ARG2 (104362912).

## Ornithine-ammonia cycle (module M00978, partly present)
1. Ammonia => L-Glutamine. ATP + L-Glutamate + Ammonia <=> ADP + Orthophosphate + L-Glutamine (R00253, EC 6.3.1.2). Catalysed by glutamine synthetase: GLUL (104362547), 116963438.
2. L-Glutamine => Carbamoyl phosphate. 2 ATP + L-Glutamine + HCO3- + H2O <=> 2 ADP + Orthophosphate + L-Glutamate + Carbamoyl phosphate (R00575, EC 6.3.5.5). Catalysed by carbamoyl-phosphate synthase / aspartate carbamoyltransferase / dihydroorotase: CAD (116965192).
3. Carbamoyl phosphate => L-Citrulline. Reaction R01398 (OTC), as in step 2 of module M00029.
4. L-Citrulline => N-(L-Arginino)succinate. Reaction R01954 (ASS1), as in step 3 of module M00029.
5. N-(L-Arginino)succinate => L-Arginine. Reaction R01086 (116964270, 116964386), as in step 4 of module M00029.
6. L-Arginine => CO2 + Ammonia. Reaction R13308. No gene is listed for this step.

## Further reactions
N-Acetylornithine => L-Ornithine. N-Acetylornithine + H2O <=> Acetate + L-Ornithine (R00669, EC 3.5.1.14). Catalysed by aminoacylase: 104361246.
L-Glutamate <=> Ammonia. L-Glutamate + NAD+ + H2O <=> 2-Oxoglutarate + Ammonia + NADH + H+ (R00243, EC 1.4.1.3). Catalysed by glutamate dehydrogenase (NAD(P)+): 104355535, GLUD1 (104365842).
L-Glutamate <=> Ammonia. L-Glutamate + NADP+ + H2O <=> 2-Oxoglutarate + Ammonia + NADPH + H+ (R00248, EC 1.4.1.3). Catalysed by glutamate dehydrogenase (NAD(P)+): 104355535, GLUD1.
L-Arginine <=> L-Citrulline. 2 L-Arginine + 4 Oxygen + 3 NADPH + 3 H+ <=> 2 Nitric oxide + 2 L-Citrulline + 3 NADP+ + 4 H2O (R00557, EC 1.14.13.39). Catalysed by nitric-oxide synthase, brain: NOS1 (104361402); nitric-oxide synthase, inducible: NOS2 (104367550).
L-Glutamine => Ammonia. L-Glutamine + H2O <=> L-Glutamate + Ammonia (R00256, EC 3.5.1.2, 6.3.5.5). Catalysed by glutaminase: GLS (104358403); carbamoyl-phosphate synthase / aspartate carbamoyltransferase / dihydroorotase: CAD.
2-Oxoglutarate => L-Glutamate. L-Alanine + 2-Oxoglutarate <=> Pyruvate + L-Glutamate (R00258, EC 2.6.1.2). Catalysed by alanine transaminase: GPT2 (104356054).
2-Oxoglutarate => L-Glutamate. L-Aspartate + 2-Oxoglutarate <=> Oxaloacetate + L-Glutamate (R00355, EC 2.6.1.1). Catalysed by aspartate aminotransferase, cytoplasmic: GOT1 (104365539); aspartate aminotransferase, mitochondrial: GOT2 (104362902).

## Modules complete in this genome
Urea cycle (M00029)
Arginine biosynthesis, ornithine => arginine (M00844)
